Organism: Sequoiadendron giganteum
Source: MapMan bin assignment (PLAZA 5.0)

Genes assigned to this bin (14):
SEGI_02660, SEGI_03521, SEGI_04746, SEGI_05580, SEGI_07758, SEGI_11376, SEGI_11382, SEGI_12169, SEGI_15650, SEGI_19530, SEGI_29934, SEGI_31092, SEGI_35387, SEGI_37081

MapMan bin: Phytohormone action > gibberellin > modification and degradation > SAM-dependent carboxyl methyltransferase (GAMT)
Identifier: 11.6.3.2
Parent bin: Phytohormone action > gibberellin > modification and degradation
